Type IV secretion system in Xylanimonas cellulosilytica DSM 15894

Genome GCF_000024965.1 (Actinomycetota); 2 of 18 orthologous groups present.

- VirB4, Type IV secretion system ATPase VirB4 (COG3451): XCEL_RS04040 (WP_012877585.1, 495 aa), XCEL_RS04100 (WP_012877596.1, 486 aa), XCEL_RS17230 (WP_012880178.1, 856 aa)
- VirD4, Type IV secretion/DNA transfer system ATPase VirD4/TraG/TraD (COG3505): XCEL_RS04015 (WP_012877580.1, 587 aa), XCEL_RS07910 (WP_012878347.1, 592 aa), XCEL_RS11770 (WP_012879101.1, 592 aa)
Not found in this genome: VirB1 (COG6031), VirB2 (COG3838), VirB3 (COG3702), VirB5 (COG6032), VirB6 (COG3704), VirB7 (COG6033), VirB8 (COG3736), VirB9 (COG3504), VirB10 (COG2948), VirB11 (COG0630), VirD2 (COG3843), VirJ (COG3946), TraF (COG4959), TrbD (COG5268), TrbF (COG3701), TrbL (COG3846)
